One subsystem of EMBL GEMs Alcanivorax hongdengensis A 11 3, a genome-scale metabolic model of Alcanivorax hongdengensis A 11 3: 12 reactions and 9 genes.
The model file names no subsystems; reactions are grouped by the subsystem or pathway that their identifiers have in BiGG, VMH, KEGG or MetaCyc, so a group may be only a fragment of its pathway.

1. Murein D,D-carboxypeptidase (murein5p3p) (periplasm), EC 3.4.16.4
   H2O + Two linked disacharide pentapeptide and tripeptide murein units (uncrosslinked, middle of chain) => D-Alanine + Two linked disacharide tetrapeptide and tripeptide murein units (uncrosslinked, middle of chain)  (periplasm)
   Genes: WP_008927775.1 or WP_008927781.1

2. Murein L,D-carboxypeptidase (murein4p3p) (periplasm), EC 3.4.17.13
   H2O + Two linked disacharide tetrapeptide and tripeptide murein units (uncrosslinked, middle of chain) => D-Alanine + Two linked disacharide tripeptide murein units (uncrosslinked, middle of chain)  (periplasm)

3. Murein polymerizing transglycosylase
   2 Undecaprenyl-diphospho-N-acetylmuramoyl-(N-acetylglucosamine)-L-ala-D-glu-meso-2,6-diaminopimeloyl-D-ala-D-ala [cytosol] => 2 H+ [cytosol] + 2 Undecaprenyl diphosphate [cytosol] + Two linked disacharide pentapeptide murein units (uncrosslinked, middle of chain) [periplasm]
   Genes: WP_008927477.1 or WP_008927584.1 or WP_040296669.1 or WP_051011741.1 or (WP_008927477.1 and WP_008928915.1) or (WP_008927584.1 and WP_008928915.1) or (WP_008928915.1 and WP_040296669.1)

4. Murein crosslinking transpeptidase 1A:(A2pm->D-ala) (periplasm)
   Two linked disacharide pentapeptide murein units (uncrosslinked, middle of chain) => D-Alanine + Two disacharide linked murein units, pentapeptide crosslinked tetrapeptide (A2pm->D-ala) (middle of chain)  (periplasm)
   Genes: WP_008927477.1 or WP_008929124.1 or WP_040296619.1 or WP_040296669.1

5. Murein D,D-carboxypeptidase (murein5px4p) (periplasm), EC 3.4.16.4
   H2O + Two disacharide linked murein units, pentapeptide crosslinked tetrapeptide (A2pm->D-ala) (middle of chain) => D-Alanine + Two disacharide linked murein units, tetrapeptide corsslinked tetrapeptide (A2pm->D-ala) (middle of chain)  (periplasm)
   Genes: WP_008927775.1 or WP_008927781.1

6. Murein crosslinking transpeptidase 1B:(A2pm->A2pm) (periplasm)
   Two linked disacharide pentapeptide murein units (uncrosslinked, middle of chain) => D-Alanyl-D-alanine + Two disacharide linked murein units, pentapeptide corsslinked tripeptide (A2pm->A2pm) (middle of chain)  (periplasm)
   Genes: WP_008927477.1 or WP_040296669.1

7. Murein D,D-carboxypeptidase (murein5p5p) (periplasm), EC 3.4.16.4
   H2O + Two linked disacharide pentapeptide murein units (uncrosslinked, middle of chain) => D-Alanine + Two linked disacharide pentapeptide and tetrapeptide murein units (uncrosslinked, middle of chain)  (periplasm)
   Genes: WP_008927775.1 or WP_008927781.1

8. Murein D,D-carboxypeptidase (murein5p4p) (periplasm), EC 3.4.16.4
   H2O + Two linked disacharide pentapeptide and tetrapeptide murein units (uncrosslinked, middle of chain) => D-Alanine + Two linked disacharide tetrapeptide murein units (uncrosslinked, middle of chain)  (periplasm)
   Genes: WP_008927775.1 or WP_008927781.1

9. Murein L,D-carboxypeptidase (murein4p4p) (periplasm), EC 3.4.17.13
   H2O + Two linked disacharide tetrapeptide murein units (uncrosslinked, middle of chain) => D-Alanine + Two linked disacharide tetrapeptide and tripeptide murein units (uncrosslinked, middle of chain)  (periplasm)

10. Murein polymerizing transglycosylase 2 (three linked units)
   Undecaprenyl-diphospho-N-acetylmuramoyl-(N-acetylglucosamine)-L-ala-D-glu-meso-2,6-diaminopimeloyl-D-ala-D-ala [cytosol] + Two linked disacharide pentapeptide murein units (uncrosslinked, middle of chain) [periplasm] => H+ [cytosol] + Undecaprenyl diphosphate [cytosol] + Three linked disacharide pentapeptide murein units (uncrosslinked, middle of chain) [periplasm]
   Genes: WP_008927477.1 or WP_008927584.1 or WP_040296669.1 or WP_051011741.1 or (WP_008927477.1 and WP_008928915.1) or (WP_008927584.1 and WP_008928915.1) or (WP_008928915.1 and WP_040296669.1)

11. Murein crosslinking transpeptidase 1A:(A2pm->D-ala) (periplasm)
   Three linked disacharide pentapeptide murein units (uncrosslinked, middle of chain) => 2 D-Alanine + Three disacharide linked murein units (pentapeptide crosslinked tetrapeptide (A2pm->D-ala) tetrapeptide corsslinked tetrapeptide (A2pm->D-ala)) (middle of chain)  (periplasm)
   Genes: WP_008927477.1 or WP_008929124.1 or WP_040296619.1 or WP_040296669.1

12. Murein D,D-carboxypeptidase (murein5px4px4p) (periplasm), EC 3.4.16.4
   H2O + Three disacharide linked murein units (pentapeptide crosslinked tetrapeptide (A2pm->D-ala) tetrapeptide corsslinked tetrapeptide (A2pm->D-ala)) (middle of chain) => D-Alanine + Three disacharide linked murein units (tetrapeptide crosslinked tetrapeptide (A2pm->D-ala) & tetrapeptide corsslinked tetrapeptide (A2pm->D-ala)) (middle of chain)  (periplasm)
   Genes: WP_008927775.1 or WP_008927781.1

Subsystem: Murein Biosynthesis